Organism: Salinigranum rubrum GX10, genome GCF_002906575.1 (Euryarchaeota); 8 of 11 orthologous groups of one pathway present.

- ThiD, Hydroxymethylpyrimidine/phosphomethylpyrimidine kinase (COG0351; EC 2.7.1.49;EC 2.7.4.7): C2R22_RS14600 (WP_103426408.1, 459 aa)
- ThiS, Sulfur carrier protein ThiS (COG2104): C2R22_RS18680 (WP_103427106.1, 68 aa)
- ThiE, Thiamine monophosphate synthase (COG0352; EC 2.5.1.3): C2R22_RS20835 (WP_103427477.1, 214 aa)
- ThiI, Adenylyl- and sulfurtransferase ThiI (COG0301; EC 2.8.1.4): C2R22_RS10235 (WP_103425666.1, 392 aa)
- ThiH, 2-iminoacetate synthase ThiH (COG1060; EC 4.1.99.19): C2R22_RS17210 (WP_103426858.1, 462 aa), C2R22_RS17235 (WP_103426862.1, 367 aa)
- ThiL, Thiamine monophosphate kinase (COG0611; EC 2.7.4.16): C2R22_RS17900 (WP_103426972.1, 298 aa)
- ThiM, Hydroxyethylthiazole kinase (COG2145; EC 2.7.1.50): C2R22_RS20840 (WP_103427478.1, 274 aa)
- ThiR, Thiamin biosynthesis enzyme, contains thiamin monophosphate synthase domain (COG1992): C2R22_RS04010 (WP_103424613.1, 300 aa), C2R22_RS14585 (WP_103426406.1, 306 aa), C2R22_RS14600 (WP_103426408.1, 459 aa)
Not found in this genome: ThiC (COG0422), ThiG (COG2022), ThiN (COG1564)

Pathway or system: Thiamine biosynthesis.
